A KEGG organism pathway
Organism: Borreliella mayonii (Prokaryotes > Bacteria > Spirochaetota > Borreliella)
The steps and any description are KEGG's general ones. This genome's genes are matched to them by orthology.

[Genes]
* A7X70_00680: long-chain fatty acid--CoA ligase [K01897; EC 6.2.1.3]
* A7X70_02960: long-chain fatty acid--CoA ligase [K01897; EC 6.2.1.3]
* A7X70_03465: mevalonate kinase [K00869; EC 2.7.1.36]
* A7X70_00750: superoxide dismutase [K04564; EC 1.15.1.1]

Name of this pathway: Peroxisome - Borreliella mayonii
KEGG pathway bmay04146
Class: Cellular Processes > Transport and catabolism

Peroxisomes are essential organelles that play a key role in redox signalling and lipid homeostasis. They contribute to many crucial metabolic processes such as fatty acid oxidation, biosynthesis of ether lipids and free radical detoxification. The biogenesis of peroxisomes starts with the early peroxins PEX3, PEX16 and PEX19 and proceeds via several steps. The import of membrane proteins into peroxisomes needs PEX19 for recognition, targeting and insertion via docking at PEX3. Matrix proteins in the cytosol are recognized by peroxisomal targeting signals (PTS) and transported to the docking complex at the peroxisomal membrane. Peroxisomes' deficiencies lead to severe and often fatal inherited peroxisomal disorders (PD). PDs are usually classified in two groups. The first group is disorders of peroxisome biogenesis which include Zellweger syndrome, and the second group is single peroxisomal enzyme deficiencies.
